A KEGG organism pathway
Organism: Equus asinus (ass) (Eukaryotes > Animals > Mammals > Perissodactyla)
The steps and any description are KEGG's general ones. This genome's genes are matched to them by orthology.

Reactions:
- Caffeine => 1,7-Dimethylxanthine. Caffeine + NADPH + Oxygen + H+ <=> 1,7-Dimethylxanthine + NADP+ + Formaldehyde + H2O (R07939, EC 1.14.14.1). Catalysed by cytochrome P450 family 1 subfamily A2: CYP1A2 (106831265).
- 1-Methylxanthine => 1-Methyluric acid. 1-Methylxanthine + H2O + Oxygen <=> 1-Methyluric acid + Hydrogen peroxide (R07942, EC 1.17.3.2). Catalysed by xanthine dehydrogenase/oxidase: LOC106847214 (106847214), LOC106847249 (106847249), XDH (106847250).
- 1,3,7-Trimethyluric acid => 3,6,8-Trimethylallantoin. 1,3,7-Trimethyluric acid + Oxygen + 2 H2O <=> 3,6,8-Trimethylallantoin + CO2 + Hydrogen peroxide (R07981, EC 1.7.3.3). Catalysed by urate oxidase: 106824012.
- 1,7-Dimethylxanthine <=> 5-Acetylamino-6-formylamino-3-methyluracil (R07940, EC 2.3.1.5). Catalysed by arylamine N-acetyltransferase: 106833608.
- 1,7-Dimethylxanthine <=> 1-Methylxanthine (R07943, EC 1.14.14.1). Catalysed by cytochrome P450 family 1 subfamily A2: CYP1A2.
- 1,7-Dimethylxanthine <=> 1,7-Dimethyluric acid (R07945, EC 1.14.14.1). Catalysed by cytochrome P450 family 1 subfamily A2: CYP1A2.
- 1,7-Dimethylxanthine => 1,7-Dimethyluric acid. 1,7-Dimethylxanthine + Oxygen + H2O <=> 1,7-Dimethyluric acid + Hydrogen peroxide (R07977, EC 1.17.3.2). Catalysed by xanthine dehydrogenase/oxidase: LOC106847214, LOC106847249, XDH.
- Theobromine => 3,7-Dimethyluric acid. Theobromine + H2O + Oxygen <=> 3,7-Dimethyluric acid + Hydrogen peroxide (R07978, EC 1.17.3.2). Catalysed by xanthine dehydrogenase/oxidase: LOC106847214, LOC106847249, XDH.
- 7-Methylxanthine => 7-Methyluric acid. 7-Methylxanthine + Oxygen + H2O <=> 7-Methyluric acid + Hydrogen peroxide (R07979, EC 1.17.3.2). Catalysed by xanthine dehydrogenase/oxidase: LOC106847214, LOC106847249, XDH.

Name of this pathway: Caffeine metabolism - Equus asinus (ass)
KEGG pathway eai00232
Class: Metabolism > Biosynthesis of other secondary metabolites
